A KEGG organism pathway
Organism: Borrelia tanukii (Prokaryotes > Bacteria > Spirochaetota > Borreliella)
Projected from a reference pathway through KEGG orthologs, so not all of it need apply to this organism.
Only part of this genome's gene assignments is listed here.

Genes:
* flgB (QIA26_01975): flagellar basal-body rod protein FlgB [K02387]
* flgC (QIA26_01970): flagellar basal-body rod protein FlgC [K02388]
* flgD (QIA26_01925): flagellar basal-body rod modification protein FlgD [K02389]
* flgE (QIA26_01920): flagellar hook protein FlgE [K02390]
* flgF (QIA26_04430): flagellar basal-body rod protein FlgF [K02391]
* flgG (QIA26_04425): flagellar basal-body rod protein FlgG [K02392]
* flgK (QIA26_01395): flagellar hook-associated protein 1 [K02396]
* QIA26_01400: flagellar hook-associated protein 3 [K02397]
* flhA (QIA26_01860): flagellar biosynthesis protein FlhA [K02400]
* flhB (QIA26_01865): flagellar biosynthesis protein FlhB [K02401]
* flaB (QIA26_01235): flagellin [K02406]
* fliD (QIA26_01240): flagellar hook-associated protein 2 [K02407]
* fliE (QIA26_01965): flagellar hook-basal body complex protein FliE [K02408]
* fliF (QIA26_01960): flagellar M-ring protein FliF [K02409]
* fliH (QIA26_01950): flagellar assembly protein FliH [K02411]
* fliI (QIA26_01945): flagellum-specific ATP synthase [K02412; EC 7.4.2.8]
* fliL (QIA26_01900): flagellar protein FliL [K02415]
* fliM (QIA26_01895): flagellar motor switch protein FliM [K02416]
* fliN (QIA26_01890): flagellar motor switch protein FliN [K02417]
* fliP (QIA26_01880): flagellar biosynthesis protein FliP [K02419]
* fliQ (QIA26_01875): flagellar biosynthesis protein FliQ [K02420]
* fliR (QIA26_01870): flagellar biosynthesis protein FliR [K02421]
* fliS (QIA26_03250): flagellar secretion chaperone FliS [K02422]
* motB (QIA26_01905): chemotaxis protein MotB [K02557]
* rpoD (QIA26_04100): RNA polymerase primary sigma factor [K03086]
* rpoN (QIA26_02745): RNA polymerase sigma-54 factor [K03092]

This pathway is Flagellar assembly - Borrelia tanukii.
KEGG pathway batn02040
Class: Cellular Processes > Cell motility
